# Porphyrin metabolism - Maniola jurtina (meadow brown)
KEGG pathway mju00860
Organism: Maniola jurtina (meadow brown) (Eukaryotes > Animals > Insects > Lepidoptera)
The steps and any description are KEGG's general ones. This genome's genes are matched to them by orthology.
Class: Metabolism > Metabolism of cofactors and vitamins

Porphyrins are a group of chemical compounds with the backbone ring structure consisting of four linked pyrrole units. Metal complexes of porphyrins, as well as those of corrinoids with the one-carbon shorter ring structure, play important biological roles. They include iron-containing heme, magnesium-containing chlorophyll, nickel-containing coenzyme F430 and cobalt-containing cobamide (such as vitamin B12 coenzyme) as shown in this map.

## Heme biosynthesis, animals and fungi, glycine => heme (module M00868, complete in this genome)
Step 1: Glycine => 5-Aminolevulinate. Succinyl-CoA + Glycine <=> 5-Aminolevulinate + CoA + CO2 (R00830, EC 2.3.1.37). Catalysed by 5-aminolevulinate synthase: Alas (123867653).
Step 2: 5-Aminolevulinate => Porphobilinogen. 2 5-Aminolevulinate <=> Porphobilinogen + 2 H2O (R00036, EC 4.2.1.24). Catalysed by porphobilinogen synthase: 123864953.
Step 3: Porphobilinogen => Hydroxymethylbilane. 4 Porphobilinogen + H2O <=> Hydroxymethylbilane + 4 Ammonia (R00084, EC 2.5.1.61). Catalysed by hydroxymethylbilane synthase: l(3)02640 (123877987).
Step 4: Hydroxymethylbilane => Uroporphyrinogen III. Hydroxymethylbilane <=> Uroporphyrinogen III + H2O (R03165, EC 4.2.1.75). Catalysed by uroporphyrinogen-III synthase: Uros1 (123875808).
Step 5: Uroporphyrinogen III => Coproporphyrinogen III. Uroporphyrinogen III <=> Coproporphyrinogen III + 4 CO2 (R03197, EC 4.1.1.37). Catalysed by uroporphyrinogen decarboxylase: Urod (123866110).
Step 6: Coproporphyrinogen III => Protoporphyrinogen IX. Coproporphyrinogen III + Oxygen <=> Protoporphyrinogen IX + 2 CO2 + 2 H2O (R03220, EC 1.3.3.3). Catalysed by coproporphyrinogen III oxidase: Coprox (123870318).
Step 7: Protoporphyrinogen IX => Protoporphyrin. Protoporphyrinogen IX + 3 Oxygen <=> Protoporphyrin + 3 Hydrogen peroxide (R03222, EC 1.3.3.4). Catalysed by protoporphyrinogen/coproporphyrinogen III oxidase: Ppox (123867580).
Step 8: Protoporphyrin => Heme. Protoporphyrin + Fe2+ <=> Heme + 2 H+ (R00310, EC 4.98.1.1). Catalysed by protoporphyrin/coproporphyrin ferrochelatase: FeCH (123879417).

## Heme biosynthesis, bacteria, glutamyl-tRNA => coproporphyrin III => heme (module M00926, partly present)
Step 1: L-Glutamyl-tRNA(Glu) => (S)-4-Amino-5-oxopentanoate. Reaction R04109. No gene is listed for this step.
Step 2: (S)-4-Amino-5-oxopentanoate => 5-Aminolevulinate. Reaction R02272. No gene is listed for this step.
Step 3: 5-Aminolevulinate => Porphobilinogen. Reaction R00036 (123864953), as in step 2 of module M00868.
Step 4: Porphobilinogen => Hydroxymethylbilane. Reaction R00084 (l(3)02640), as in step 3 of module M00868.
Step 5: Hydroxymethylbilane => Uroporphyrinogen III. Reaction R03165 (Uros1), as in step 4 of module M00868.
Step 6: Uroporphyrinogen III => Coproporphyrinogen III. Reaction R03197 (Urod), as in step 5 of module M00868.
Step 7: Coproporphyrinogen III => Coproporphyrin III. Coproporphyrinogen III + 3 Oxygen <=> Coproporphyrin III + 3 Hydrogen peroxide (R04178, EC 1.3.3.15). Catalysed by protoporphyrinogen/coproporphyrinogen III oxidase: Ppox.
Step 8: Coproporphyrin III => Fe-coproporphyrin III. Fe-coproporphyrin III + 2 H+ <=> Coproporphyrin III + Fe2+ (R11329, EC 4.99.1.9). Catalysed by protoporphyrin/coproporphyrin ferrochelatase: FeCH.
Step 9: Fe-coproporphyrin III => Heme. Reaction R11522. No gene is listed for this step.

## Further reactions
- L-Glutamate => L-Glutamyl-tRNA(Glu). tRNA(Glu) + L-Glutamate + ATP <=> L-Glutamyl-tRNA(Glu) + Diphosphate + AMP (R05578, EC 6.1.1.17). Catalysed by glutamyl-tRNA synthetase: GluRS-m (123864379); bifunctional glutamyl/prolyl-tRNA synthetase: GluProRS (123874986).
- Uroporphyrinogen I => Coproporphyrinogen I. Uroporphyrinogen I <=> Coproporphyrinogen I + 4 CO2 (R04972, EC 4.1.1.37). Catalysed by uroporphyrinogen decarboxylase: Urod.
- Heme <=> Biliverdin + Fe2+. Heme + 3 [Reduced NADPH---hemoprotein reductase] + 3 Oxygen <=> Biliverdin + CO + Fe2+ + 3 [Oxidized NADPH---hemoprotein reductase] + 3 H2O (R00311, EC 1.14.14.18). Catalysed by heme oxygenase 2: Ho (123865368).
- Fe2+ => Fe3+. Oxygen + 4 Fe2+ + 4 H+ <=> 4 Fe3+ + 2 H2O (R00078, EC 1.16.3.1). Catalysed by ferritin heavy chain: Fer1HCH (123878493); frataxin: fh (123867813).
- Biliverdin => Bilirubin. Bilirubin + NAD+ <=> Biliverdin + NADH + H+ (R02391, EC 1.3.1.24). Catalysed by biliverdin reductase / flavin reductase: 123874749.
- Bilirubin => Bilirubin beta-diglucuronide. 2 UDP-glucuronate + Bilirubin <=> 2 UDP + Bilirubin beta-diglucuronide (R02389, EC 2.4.1.17). Catalysed by glucuronosyltransferase: 123865041, 123865042, 123865278, 123865703, 123865704, 123865705, 123865706, 123865709, 123869371, 123869702, 123870807, 123872589, 123872590, UGT44A1 (123873276), 123873277, 123873278, UGT47A1 (123875030), Ada2b (123875324), 123876964, 123876965, 123876967, 123877105, 123878794, 123880111.
- Bilirubin beta-diglucuronide => D-Urobilinogen. Bilirubin beta-diglucuronide + 2 H2O + 3 Reduced acceptor <=> D-Urobilinogen + 2 D-Glucuronate + 3 Acceptor (R04979, EC 3.2.1.31). Catalysed by beta-glucuronidase: 123872822.
- Biliverdin => Bilirubin. Bilirubin + NADP+ <=> Biliverdin + NADPH + H+ (R02393, EC 1.3.1.24). Catalysed by biliverdin reductase / flavin reductase: 123874749.
- Heme => Cytochrome c. Cytochrome c <=> Apocytochrome c + Heme (R02480, EC 4.4.1.17). Catalysed by cytochrome c heme-lyase: Cchl (123866695).
- Heme => Heme O. Heme + H2O + trans,trans-Farnesyl diphosphate <=> Heme O + Diphosphate (R07411, EC 2.5.1.141). Catalysed by heme o synthase: Cox10 (123880115).
- Heme O => Heme A. Heme O + H2O + 2 Acceptor <=> Heme A + 2 Reduced acceptor (R07412, EC 1.17.99.9). Catalysed by heme a synthase: 123870440.

## Modules complete in this genome
- Heme biosynthesis, animals and fungi, glycine => heme (M00868)
